# Cell cycle organisation > germline development > embryogenesis > regulatory factor (GEX3)

Organism: Acer truncatum
Source: MapMan bin assignment (PLAZA 5.0)

Genes assigned to this bin (1):
- Atru.chr8.789

Identifier: 13.7.4.2
Parent bin: Cell cycle organisation > germline development > embryogenesis
